Pyruvate metabolism - Halanaerobium praevalens
KEGG pathway hpk00620
Organism: Halanaerobium praevalens (Prokaryotes > Bacteria > Clostridia > Halanaerobium)
Derived from the reference map by orthology, which does not show that the pathway is active here.
Class: Metabolism > Carbohydrate metabolism

Pyruvate oxidation, pyruvate => acetyl-CoA (module M00307, complete in this genome)
(1) Pyruvate + Thiamin diphosphate => 2-(alpha-Hydroxyethyl)thiamine diphosphate. Reaction R00014. No gene is listed for this step.
(2) 2-(alpha-Hydroxyethyl)thiamine diphosphate + Enzyme N6-(lipoyl)lysine => [Dihydrolipoyllysine-residue acetyltransferase] S-acetyldihydrolipoyllysine + Thiamin diphosphate. Reaction R03270. No gene is listed for this step.
(3) [Dihydrolipoyllysine-residue acetyltransferase] S-acetyldihydrolipoyllysine <=> Acetyl-CoA + Enzyme N6-(dihydrolipoyl)lysine. Reaction R02569. No gene is listed for this step.
* Alternative to steps 1-3: Pyruvate => Acetyl-CoA. Pyruvate + CoA + NAD+ <=> Acetyl-CoA + CO2 + NADH + H+ (R00209, EC 1.2.1.104). Catalysed by dihydrolipoyl dehydrogenase: Hprae_1118, Hprae_1858. Alternatively: 2 Reduced ferredoxin + Acetyl-CoA + CO2 + 2 H+ <=> 2 Oxidized ferredoxin + Pyruvate + CoA (R01196, EC 1.2.7.1, 1.2.7.11). Catalysed by pyruvate ferredoxin oxidoreductase alpha subunit: Hprae_0077; pyruvate ferredoxin oxidoreductase beta subunit: Hprae_0078; pyruvate ferredoxin oxidoreductase delta subunit: Hprae_0076; pyruvate ferredoxin oxidoreductase gamma subunit: Hprae_0075; 2-oxoglutarate/2-oxoacid ferredoxin oxidoreductase subunit alpha: Hprae_0511, Hprae_1349; 2-oxoglutarate/2-oxoacid ferredoxin oxidoreductase subunit beta: Hprae_0512, Hprae_1348; pyruvate-ferredoxin/flavodoxin oxidoreductase: Hprae_2074. Alternatively: Pyruvate + CoA + Oxidized flavodoxin <=> Acetyl-CoA + CO2 + Reduced flavodoxin (R10866, EC 1.2.8.1). Catalysed by pyruvate-ferredoxin/flavodoxin oxidoreductase: Hprae_2074.
(4) Enzyme N6-(dihydrolipoyl)lysine <=> Enzyme N6-(lipoyl)lysine. Enzyme N6-(dihydrolipoyl)lysine + NAD+ <=> Enzyme N6-(lipoyl)lysine + NADH + H+ (R07618, EC 1.8.1.4). Catalysed by dihydrolipoyl dehydrogenase: Hprae_1118, Hprae_1858.

Phosphate acetyltransferase-acetate kinase pathway, acetyl-CoA => acetate (module M00579, complete in this genome)
(1) Acetyl-CoA <=> Acetyl phosphate. Acetyl-CoA + Orthophosphate <=> CoA + Acetyl phosphate (R00230, EC 2.3.1.8). Catalysed by phosphate acetyltransferase: Hprae_0772.
(2) Acetyl phosphate <=> Acetate. ATP + Acetate <=> ADP + Acetyl phosphate (R00315, EC 2.7.2.1). Catalysed by acetate kinase: Hprae_0079, Hprae_0773.

Further reactions
* Pyruvate <=> Phosphoenolpyruvate. ATP + Pyruvate + Orthophosphate <=> AMP + Phosphoenolpyruvate + Diphosphate (R00206, EC 2.7.9.1). Catalysed by pyruvate, orthophosphate dikinase: Hprae_1614.
* Phosphoenolpyruvate => Pyruvate. ATP + Pyruvate <=> ADP + Phosphoenolpyruvate (R00200, EC 2.7.1.40). Catalysed by pyruvate kinase: Hprae_1575.
* Acetyl phosphate => Acetate. Acetyl phosphate + H2O <=> Acetate + Orthophosphate (R00317, EC 3.6.1.7). Catalysed by acylphosphatase: Hprae_0983.
* Acetyl-CoA + Formate <=> Pyruvate. Acetyl-CoA + Formate <=> CoA + Pyruvate (R00212, EC 2.3.1.54). Catalysed by formate C-acetyltransferase: Hprae_1193.
* Acetyl-CoA => Acetoacetyl-CoA. 2 Acetyl-CoA <=> CoA + Acetoacetyl-CoA (R00238, EC 2.3.1.9). Catalysed by acetyl-CoA C-acetyltransferase: Hprae_0115, Hprae_1552.
* (S)-Malate <=> Pyruvate. (S)-Malate + NAD+ <=> Pyruvate + CO2 + NADH + H+ (R00214, EC 1.1.1.38). Catalysed by malate dehydrogenase (oxaloacetate-decarboxylating): Hprae_0757.
* Pyruvate => Oxaloacetate. ATP + Pyruvate + HCO3- <=> ADP + Orthophosphate + Oxaloacetate (R00344, EC 6.4.1.1). Catalysed by pyruvate carboxylase: Hprae_1101; pyruvate carboxylase subunit B: Hprae_1298.
* Acetyl-CoA <=> Acetate. Acetyl-CoA + Propanoate <=> Acetate + Propanoyl-CoA (R00928, EC 2.8.3.1). Catalysed by propionate CoA-transferase: Hprae_0116.
* Phosphoenolpyruvate => Pyruvate. Nucleoside triphosphate + Pyruvate <=> NDP + Phosphoenolpyruvate (R02320, EC 2.7.1.40). Catalysed by pyruvate kinase: Hprae_1575.
* (S)-Malate <=> Fumarate. (S)-Malate <=> Fumarate + H2O (R01082, EC 4.2.1.2). Catalysed by fumarate hydratase subunit alpha: Hprae_1846; fumarate hydratase subunit beta: Hprae_1845; fumarate hydratase, class II: Hprae_0480.
* (S)-Lactate <=> Pyruvate. (S)-Lactate + NAD+ <=> Pyruvate + NADH + H+ (R00703, EC 1.1.1.27). Catalysed by L-lactate dehydrogenase: Hprae_1033.
* Acetaldehyde <=> Acetyl-CoA. Acetaldehyde + CoA + NAD+ <=> Acetyl-CoA + NADH + H+ (R00228, EC 1.2.1.10). Catalysed by acetaldehyde dehydrogenase (acetylating): Hprae_0281.
* (R)-S-Lactoylglutathione => (R)-Lactate. (R)-S-Lactoylglutathione + H2O <=> Glutathione + (R)-Lactate (R01736, EC 3.1.2.6). Catalysed by hydroxyacylglutathione hydrolase: Hprae_0689.
* (R)-S-Lactoylglutathione <=> Methylglyoxal. (R)-S-Lactoylglutathione <=> Glutathione + Methylglyoxal (R02530, EC 4.4.1.5). Catalysed by lactoylglutathione lyase: Hprae_1479.

Modules complete in this genome
* Phosphate acetyltransferase-acetate kinase pathway, acetyl-CoA => acetate (M00579)
* Pyruvate oxidation, pyruvate => acetyl-CoA (M00307)
